MapMan bin: Cytoskeleton organisation > plastid movement > actin filament reorganisation factor (JAC1)
Species: Trifolium pratense
Database: MapMan bin assignment (PLAZA 5.0)
Identifier: 20.5.6
Parent bin: Cytoskeleton organisation > plastid movement

Genes assigned to this bin (1):
- TPR.G12405
